Tyrosine metabolism - Faecalibacillus intestinalis
KEGG pathway fit00350
Organism: Faecalibacillus intestinalis (Prokaryotes > Bacteria > other Bacillota > Faecalibacillus)
The steps and any description are KEGG's general ones. This genome's genes are matched to them by orthology.
Class: Metabolism > Amino acid metabolism

[Reactions]
- L-Tyrosine <=> 3-(4-Hydroxyphenyl)pyruvate. L-Tyrosine + 2-Oxoglutarate <=> 3-(4-Hydroxyphenyl)pyruvate + L-Glutamate (R00734, EC 2.6.1.9). Catalysed by histidinol-phosphate aminotransferase: hisC (Fi14EGH31_06200).
- 3,4-Dihydroxyphenylethyleneglycol <=> 3,4-Dihydroxymandelaldehyde. 3,4-Dihydroxyphenylethyleneglycol + NAD+ <=> 3,4-Dihydroxymandelaldehyde + NADH + H+ (R04880, EC 1.1.1.1). Catalysed by acetaldehyde dehydrogenase / alcohol dehydrogenase: adhE (Fi14EGH31_24850).
